Organism: Cryptosporangium arvum DSM 44712. Proteins placed by automatic annotation (unreviewed entries).

Sub-pathway: L-histidine from 5-phospho-alpha-D-ribose 1-diphosphate
Step 1 of 9: ATP phosphoribosyltransferase (EC 2.4.2.17). Genes: hisG (CryarDRAFT_2465, A0A010ZRT6)
  1-(5-phospho-beta-D-ribosyl)-ATP + diphosphate = 5-phospho-alpha-D-ribose 1-diphosphate + ATP [RHEA:18473]
Step 2 of 9: phosphoribosyl-ATP diphosphatase (EC 3.6.1.31). Genes: hisE (CryarDRAFT_2464, A0A010Z1Q8)
  1-(5-phospho-beta-D-ribosyl)-ATP + H2O = 1-(5-phospho-beta-D-ribosyl)-5'-AMP + diphosphate + H(+) [RHEA:22828]
Step 8 of 9: histidinol-phosphatase (EC 3.1.3.15). Genes: CryarDRAFT_2082 (A0A010ZUV1)
  L-histidinol phosphate + H2O = L-histidinol + phosphate [RHEA:14465]

Pathway: L-histidine biosynthesis (amino-acid biosynthesis) in Cryptosporangium arvum DSM 44712.
